MapMan bin: Solute transport > primary active transport > P-type ATPase superfamily > P4 family > phospholipid flippase complex > P4-type ATPase component ALA
Species: Spirodela polyrhiza
Database: MapMan bin assignment (PLAZA 5.0)
Identifier: 24.1.2.4.1.1
Parent bin: Solute transport > primary active transport > P-type ATPase superfamily > P4 family > phospholipid flippase complex

Genes assigned to this bin (8):
- Spipo3G0014100
- Spipo3G0006200
- Spipo0G0070500
- Spipo21G0026800
- Spipo19G0037400
- Spipo3G0006300
- Spipo9G0010100
- Spipo19G0019500
